Lipid A biosynthesis in Halarcobacter anaerophilus DSM 24636

Genome GCF_006459125.1 (Campylobacterota); 9 of 9 orthologous groups present.

- LpxA, Acyl-[acyl carrier protein]--UDP-N-acetylglucosamine O-acyltransferase (COG1043; EC 2.3.1.129): AANAER_RS14195 (WP_129083030.1, 260 aa)
- LpxC, UDP-3-O-acyl-N-acetylglucosamine deacetylase (COG0774; EC 3.5.1.108): AANAER_RS02115 (WP_129082717.1, 301 aa)
- LpxD, UDP-3-O-[3-hydroxymyristoyl] glucosamine N-acyltransferase (COG1044; EC 2.3.1.191): AANAER_RS07940 (WP_129081732.1, 315 aa)
- LpxB, Lipid A disaccharide synthetase (COG0763; EC 2.4.1.182): AANAER_RS14185 (WP_129083032.1, 347 aa)
- LpxK, Tetraacyldisaccharide-1-P 4'-kinase (Lipid A 4'-kinase) (COG1663; EC 2.7.1.130): AANAER_RS08415 (WP_129080861.1, 319 aa)
- KdsA, 3-deoxy-D-manno-octulosonic acid (KDO) 8-phosphate synthase (COG2877; EC 2.5.1.55): AANAER_RS10690 (WP_129081200.1, 265 aa)
- KdsB, CMP-2-keto-3-deoxyoctulosonic acid synthetase (COG1212; EC 2.7.7.38): AANAER_RS07175 (WP_129081613.1, 241 aa)
- KdtA, 3-deoxy-D-manno-octulosonic-acid transferase (COG1519; EC 2.4.99.12;EC 2.4.99.13): AANAER_RS12050 (WP_129082108.1, 383 aa)
- LpxP, Palmitoleoyl-ACP: Kdo2-lipid-IV acyltransferase (COG1560; EC 2.3.1.242): AANAER_RS10350 (WP_129081151.1, 303 aa)
